Organism: Salimicrobium flavidum. Proteins placed by automatic annotation (unreviewed entries).

Sub-pathway: 4-methyl-5-(2-phosphoethyl)-thiazole from 5-(2-hydroxyethyl)-4-methylthiazole
Step 1 of 1: hydroxyethylthiazole kinase (EC 2.7.1.50). Genes: thiM (SAMN05421687_10491, A0A1N7J7L7)
  5-(2-hydroxyethyl)-4-methylthiazole + ATP = 4-methyl-5-(2-phosphooxyethyl)-thiazole + ADP + H(+) [RHEA:24212]

Sub-pathway: thiamine phosphate from 4-amino-2-methyl-5-diphosphomethylpyrimidine and 4-methyl-5-(2-phosphoethyl)-thiazole
Step 1 of 1: thiamine phosphate synthase (EC 2.5.1.3). Genes: thiE (SAMN05421687_10490, A0A1N7J7W9)
  4-methyl-5-(2-phosphooxyethyl)-thiazole + 4-amino-2-methyl-5-(diphosphooxymethyl)pyrimidine + H(+) = thiamine phosphate + diphosphate [RHEA:22328]
  2-(2-carboxy-4-methylthiazol-5-yl)ethyl phosphate + 4-amino-2-methyl-5-(diphosphooxymethyl)pyrimidine + 2 H(+) = thiamine phosphate + CO2 + diphosphate [RHEA:47848]
  2-[(2R,5Z)-2-carboxy-4-methylthiazol-5(2H)-ylidene]ethyl phosphate + 4-amino-2-methyl-5-(diphosphooxymethyl)pyrimidine + 2 H(+) = thiamine phosphate + CO2 + diphosphate [RHEA:47844]

Sub-pathway: thiamine diphosphate from thiamine phosphate
Step 1 of 1: thiamine-phosphate kinase (EC 2.7.4.16). Genes: thiL (SAMN05421687_11922, A0A1N7KUJ0)
  thiamine phosphate + ATP = thiamine diphosphate + ADP [RHEA:15913]

Not placed at a step:
Member: tRNA uracil 4-sulfurtransferase (EC 2.8.1.4). Genes: thiI (SAMN05421687_107113, A0A1N7JRX9)
  [ThiI sulfur-carrier protein]-S-sulfanyl-L-cysteine + a uridine in tRNA + 2 reduced [2Fe-2S]-[ferredoxin] + ATP + H(+) = [ThiI sulfur-carrier protein]-L-cysteine + a 4-thiouridine in tRNA + 2 oxidized [2Fe-2S]-[ferredoxin] + AMP + diphosphate [RHEA:24176]
  [ThiS sulfur-carrier protein]-C-terminal Gly-Gly-AMP + S-sulfanyl-L-cysteinyl-[cysteine desulfurase] + AH2 = [ThiS sulfur-carrier protein]-C-terminal-Gly-aminoethanethioate + L-cysteinyl-[cysteine desulfurase] + A + AMP + 2 H(+) [RHEA:43340]
Member: aminopyrimidine aminohydrolase (EC 3.5.99.2). Genes: SAMN05421687_10493 (A0A1N7J7S3)
  4-amino-5-aminomethyl-2-methylpyrimidine + H2O = 4-amino-5-hydroxymethyl-2-methylpyrimidine + NH4(+) [RHEA:31799]
  thiamine + H2O = 5-(2-hydroxyethyl)-4-methylthiazole + 4-amino-5-hydroxymethyl-2-methylpyrimidine + H(+) [RHEA:17509]

Pathway: thiamine diphosphate biosynthesis (cofactor biosynthesis) in Salimicrobium flavidum.
